Organism: Acer truncatum
Source: MapMan bin assignment (PLAZA 5.0)

Ribonuclease H2 complex (3):
Atru.chr12.1043, Atru.BG.264.p, Atru.chr12.2220

Flap structure-specific endonuclease (2):
Atru.chr12.1514, Atru.chr9.43

Ligase (1):
Atru.chr3.3525

Auxiliary factor (3):
Atru.chr5.23, Atru.chr5.51, Atru.chr5.137

MapMan bin: Cell cycle organisation > DNA replication > maturation
Identifier: 13.2.4
Parent bin: Cell cycle organisation > DNA replication
Child terms with annotated genes: Cell cycle organisation > DNA replication > maturation > ribonuclease H2 complex (3); Cell cycle organisation > DNA replication > maturation > flap structure-specific endonuclease (FEN1) (2); Cell cycle organisation > DNA replication > maturation > DNA ligase (LIG1) (1); Cell cycle organisation > DNA replication > maturation > auxiliary factor (JHS1/DNA2) (3)
